Regulon: Eucgr.A02669 targets (part 3 of 3)
Species: Eucalyptus grandis
Database: PlantRegMap
Method: promoter scan with the factor's binding motif, no further support

Genes with the motif in their promoter, continued:
Eucgr.H03549, Eucgr.H03552, Eucgr.H03553, Eucgr.H03560, Eucgr.H03571, Eucgr.H03572, Eucgr.H03575, Eucgr.H03585, Eucgr.H03640, Eucgr.H03659, Eucgr.H03660, Eucgr.H03663, Eucgr.H03672, Eucgr.H03674, Eucgr.H03681, Eucgr.H03695, Eucgr.H03698, Eucgr.H03706, Eucgr.H03708, Eucgr.H03713, Eucgr.H03714, Eucgr.H03724, Eucgr.H03735, Eucgr.H03747, Eucgr.H03758,
Eucgr.H03764, Eucgr.H03766, Eucgr.H03772, Eucgr.H03821, Eucgr.H03835, Eucgr.H03855, Eucgr.H03856, Eucgr.H03858, Eucgr.H03862, Eucgr.H03875, Eucgr.H03879, Eucgr.H03880, Eucgr.H03881, Eucgr.H03883, Eucgr.H03886, Eucgr.H03898, Eucgr.H03902, Eucgr.H03908, Eucgr.H03914, Eucgr.H03933, Eucgr.H03936, Eucgr.H03942, Eucgr.H03944, Eucgr.H03953, Eucgr.H03957,
Eucgr.H03960, Eucgr.H03962, Eucgr.H03968, Eucgr.H03991, Eucgr.H04030, Eucgr.H04031, Eucgr.H04037, Eucgr.H04040, Eucgr.H04041, Eucgr.H04042, Eucgr.H04045, Eucgr.H04049, Eucgr.H04050, Eucgr.H04061, Eucgr.H04071, Eucgr.H04072, Eucgr.H04073, Eucgr.H04074, Eucgr.H04075, Eucgr.H04076, Eucgr.H04081, Eucgr.H04082, Eucgr.H04083, Eucgr.H04086, Eucgr.H04088,
Eucgr.H04089, Eucgr.H04107, Eucgr.H04108, Eucgr.H04109, Eucgr.H04110, Eucgr.H04125, Eucgr.H04127, Eucgr.H04131, Eucgr.H04146, Eucgr.H04148, Eucgr.H04149, Eucgr.H04160, Eucgr.H04175, Eucgr.H04186, Eucgr.H04188, Eucgr.H04207, Eucgr.H04208, Eucgr.H04210, Eucgr.H04212, Eucgr.H04213, Eucgr.H04216, Eucgr.H04217, Eucgr.H04218, Eucgr.H04227, Eucgr.H04243,
Eucgr.H04252, Eucgr.H04253, Eucgr.H04290, Eucgr.H04308, Eucgr.H04309, Eucgr.H04330, Eucgr.H04342, Eucgr.H04350, Eucgr.H04351, Eucgr.H04353, Eucgr.H04359, Eucgr.H04360, Eucgr.H04377, Eucgr.H04380, Eucgr.H04386, Eucgr.H04389, Eucgr.H04416, Eucgr.H04418, Eucgr.H04420, Eucgr.H04421, Eucgr.H04424, Eucgr.H04428, Eucgr.H04433, Eucgr.H04443, Eucgr.H04444,
Eucgr.H04445, Eucgr.H04446, Eucgr.H04448, Eucgr.H04451, Eucgr.H04468, Eucgr.H04469, Eucgr.H04472, Eucgr.H04473, Eucgr.H04480, Eucgr.H04484, Eucgr.H04490, Eucgr.H04505, Eucgr.H04509, Eucgr.H04516, Eucgr.H04522, Eucgr.H04535, Eucgr.H04568, Eucgr.H04584, Eucgr.H04586, Eucgr.H04588, Eucgr.H04593, Eucgr.H04595, Eucgr.H04597, Eucgr.H04599, Eucgr.H04600,
Eucgr.H04611, Eucgr.H04616, Eucgr.H04620, Eucgr.H04621, Eucgr.H04635, Eucgr.H04636, Eucgr.H04645, Eucgr.H04653, Eucgr.H04654, Eucgr.H04660, Eucgr.H04661, Eucgr.H04666, Eucgr.H04672, Eucgr.H04675, Eucgr.H04676, Eucgr.H04679, Eucgr.H04680, Eucgr.H04691, Eucgr.H04696, Eucgr.H04698, Eucgr.H04712, Eucgr.H04719, Eucgr.H04722, Eucgr.H04723, Eucgr.H04724,
Eucgr.H04725, Eucgr.H04728, Eucgr.H04733, Eucgr.H04746, Eucgr.H04748, Eucgr.H04752, Eucgr.H04766, Eucgr.H04768, Eucgr.H04779, Eucgr.H04780, Eucgr.H04781, Eucgr.H04806, Eucgr.H04811, Eucgr.H04812, Eucgr.H04815, Eucgr.H04823, Eucgr.H04825, Eucgr.H04829, Eucgr.H04836, Eucgr.H04840, Eucgr.H04858, Eucgr.H04867, Eucgr.H04873, Eucgr.H04880, Eucgr.H04883,
Eucgr.H04888, Eucgr.H04894, Eucgr.H04897, Eucgr.H04899, Eucgr.H04903, Eucgr.H04905, Eucgr.H04906, Eucgr.H04911, Eucgr.H04941, Eucgr.H04944, Eucgr.H04945, Eucgr.H04960, Eucgr.H04961, Eucgr.H04963, Eucgr.H04983, Eucgr.H04993, Eucgr.H05004, Eucgr.H05007, Eucgr.H05015, Eucgr.H05037, Eucgr.H05053, Eucgr.H05054, Eucgr.H05056, Eucgr.H05064, Eucgr.H05065,
Eucgr.H05069, Eucgr.H05076, Eucgr.H05079, Eucgr.H05101, Eucgr.H05104, Eucgr.H05108, Eucgr.H05110, Eucgr.H05116, Eucgr.H05127, Eucgr.H05132, Eucgr.H05135, Eucgr.H05146, Eucgr.H05148, Eucgr.I00001, Eucgr.I00007, Eucgr.I00009, Eucgr.I00019, Eucgr.I00020, Eucgr.I00024, Eucgr.I00037, Eucgr.I00038, Eucgr.I00051, Eucgr.I00052, Eucgr.I00054, Eucgr.I00057,
Eucgr.I00068, Eucgr.I00076, Eucgr.I00088, Eucgr.I00093, Eucgr.I00106, Eucgr.I00111, Eucgr.I00122, Eucgr.I00130, Eucgr.I00132, Eucgr.I00139, Eucgr.I00150, Eucgr.I00152, Eucgr.I00156, Eucgr.I00158, Eucgr.I00162, Eucgr.I00173, Eucgr.I00179, Eucgr.I00183, Eucgr.I00199, Eucgr.I00201, Eucgr.I00202, Eucgr.I00208, Eucgr.I00209, Eucgr.I00214, Eucgr.I00217,
Eucgr.I00225, Eucgr.I00262, Eucgr.I00271, Eucgr.I00274, Eucgr.I00275, Eucgr.I00278, Eucgr.I00286, Eucgr.I00303, Eucgr.I00312, Eucgr.I00318, Eucgr.I00322, Eucgr.I00325, Eucgr.I00326, Eucgr.I00327, Eucgr.I00328, Eucgr.I00335, Eucgr.I00339, Eucgr.I00343, Eucgr.I00345, Eucgr.I00349, Eucgr.I00355, Eucgr.I00357, Eucgr.I00360, Eucgr.I00361, Eucgr.I00373,
Eucgr.I00375, Eucgr.I00379, Eucgr.I00385, Eucgr.I00386, Eucgr.I00394, Eucgr.I00415, Eucgr.I00418, Eucgr.I00420, Eucgr.I00431, Eucgr.I00436, Eucgr.I00440, Eucgr.I00441, Eucgr.I00444, Eucgr.I00447, Eucgr.I00451, Eucgr.I00452, Eucgr.I00476, Eucgr.I00512, Eucgr.I00514, Eucgr.I00515, Eucgr.I00521, Eucgr.I00523, Eucgr.I00526, Eucgr.I00536, Eucgr.I00544,
Eucgr.I00548, Eucgr.I00555, Eucgr.I00558, Eucgr.I00561, Eucgr.I00569, Eucgr.I00571, Eucgr.I00572, Eucgr.I00573, Eucgr.I00582, Eucgr.I00588, Eucgr.I00591, Eucgr.I00599, Eucgr.I00601, Eucgr.I00604, Eucgr.I00605, Eucgr.I00606, Eucgr.I00610, Eucgr.I00621, Eucgr.I00624, Eucgr.I00635, Eucgr.I00670, Eucgr.I00673, Eucgr.I00677, Eucgr.I00691, Eucgr.I00695,
Eucgr.I00723, Eucgr.I00728, Eucgr.I00740, Eucgr.I00741, Eucgr.I00761, Eucgr.I00787, Eucgr.I00805, Eucgr.I00807, Eucgr.I00880, Eucgr.I00887, Eucgr.I00891, Eucgr.I00921, Eucgr.I00923, Eucgr.I00924, Eucgr.I00930, Eucgr.I00931, Eucgr.I00932, Eucgr.I00941, Eucgr.I00974, Eucgr.I00975, Eucgr.I00977, Eucgr.I00991, Eucgr.I00994, Eucgr.I01018, Eucgr.I01020,
Eucgr.I01022, Eucgr.I01030, Eucgr.I01048, Eucgr.I01053, Eucgr.I01064, Eucgr.I01065, Eucgr.I01073, Eucgr.I01074, Eucgr.I01080, Eucgr.I01084, Eucgr.I01086, Eucgr.I01088, Eucgr.I01094, Eucgr.I01096, Eucgr.I01102, Eucgr.I01105, Eucgr.I01116, Eucgr.I01128, Eucgr.I01129, Eucgr.I01130, Eucgr.I01146, Eucgr.I01159, Eucgr.I01160, Eucgr.I01161, Eucgr.I01162,
Eucgr.I01163, Eucgr.I01169, Eucgr.I01171, Eucgr.I01178, Eucgr.I01181, Eucgr.I01182, Eucgr.I01185, Eucgr.I01191, Eucgr.I01192, Eucgr.I01194, Eucgr.I01195, Eucgr.I01196, Eucgr.I01198, Eucgr.I01200, Eucgr.I01201, Eucgr.I01203, Eucgr.I01219, Eucgr.I01233, Eucgr.I01241, Eucgr.I01250, Eucgr.I01256, Eucgr.I01262, Eucgr.I01264, Eucgr.I01266, Eucgr.I01271,
Eucgr.I01277, Eucgr.I01279, Eucgr.I01282, Eucgr.I01289, Eucgr.I01380, Eucgr.I01381, Eucgr.I01383, Eucgr.I01390, Eucgr.I01391, Eucgr.I01395, Eucgr.I01400, Eucgr.I01401, Eucgr.I01402, Eucgr.I01408, Eucgr.I01416, Eucgr.I01427, Eucgr.I01428, Eucgr.I01429, Eucgr.I01432, Eucgr.I01462, Eucgr.I01467, Eucgr.I01470, Eucgr.I01474, Eucgr.I01475, Eucgr.I01480,
Eucgr.I01515, Eucgr.I01518, Eucgr.I01523, Eucgr.I01537, Eucgr.I01543, Eucgr.I01544, Eucgr.I01545, Eucgr.I01547, Eucgr.I01562, Eucgr.I01565, Eucgr.I01574, Eucgr.I01575, Eucgr.I01583, Eucgr.I01593, Eucgr.I01596, Eucgr.I01604, Eucgr.I01609, Eucgr.I01611, Eucgr.I01612, Eucgr.I01621, Eucgr.I01624, Eucgr.I01633, Eucgr.I01648, Eucgr.I01649, Eucgr.I01651,
Eucgr.I01653, Eucgr.I01661, Eucgr.I01664, Eucgr.I01665, Eucgr.I01670, Eucgr.I01694, Eucgr.I01696, Eucgr.I01697, Eucgr.I01706, Eucgr.I01708, Eucgr.I01716, Eucgr.I01721, Eucgr.I01723, Eucgr.I01725, Eucgr.I01726, Eucgr.I01730, Eucgr.I01731, Eucgr.I01741, Eucgr.I01742, Eucgr.I01751, Eucgr.I01752, Eucgr.I01758, Eucgr.I01765, Eucgr.I01766, Eucgr.I01778,
Eucgr.I01783, Eucgr.I01785, Eucgr.I01788, Eucgr.I01789, Eucgr.I01792, Eucgr.I01793, Eucgr.I01808, Eucgr.I01814, Eucgr.I01828, Eucgr.I01831, Eucgr.I01832, Eucgr.I01873, Eucgr.I01877, Eucgr.I01881, Eucgr.I01885, Eucgr.I01887, Eucgr.I01891, Eucgr.I01892, Eucgr.I01908, Eucgr.I01920, Eucgr.I01931, Eucgr.I01937, Eucgr.I01939, Eucgr.I01955, Eucgr.I01959,
Eucgr.I01968, Eucgr.I01969, Eucgr.I01987, Eucgr.I01991, Eucgr.I01994, Eucgr.I01995, Eucgr.I01996, Eucgr.I02002, Eucgr.I02004, Eucgr.I02016, Eucgr.I02025, Eucgr.I02034, Eucgr.I02041, Eucgr.I02055, Eucgr.I02059, Eucgr.I02064, Eucgr.I02080, Eucgr.I02081, Eucgr.I02082, Eucgr.I02086, Eucgr.I02087, Eucgr.I02089, Eucgr.I02092, Eucgr.I02094, Eucgr.I02096,
Eucgr.I02097, Eucgr.I02110, Eucgr.I02113, Eucgr.I02114, Eucgr.I02115, Eucgr.I02116, Eucgr.I02131, Eucgr.I02135, Eucgr.I02137, Eucgr.I02139, Eucgr.I02145, Eucgr.I02165, Eucgr.I02168, Eucgr.I02169, Eucgr.I02170, Eucgr.I02173, Eucgr.I02174, Eucgr.I02181, Eucgr.I02186, Eucgr.I02192, Eucgr.I02194, Eucgr.I02200, Eucgr.I02205, Eucgr.I02206, Eucgr.I02211,
Eucgr.I02220, Eucgr.I02225, Eucgr.I02226, Eucgr.I02228, Eucgr.I02230, Eucgr.I02231, Eucgr.I02239, Eucgr.I02243, Eucgr.I02250, Eucgr.I02260, Eucgr.I02272, Eucgr.I02279, Eucgr.I02282, Eucgr.I02284, Eucgr.I02291, Eucgr.I02299, Eucgr.I02300, Eucgr.I02302, Eucgr.I02303, Eucgr.I02311, Eucgr.I02313, Eucgr.I02314, Eucgr.I02329, Eucgr.I02336, Eucgr.I02337,
Eucgr.I02344, Eucgr.I02352, Eucgr.I02356, Eucgr.I02360, Eucgr.I02362, Eucgr.I02367, Eucgr.I02378, Eucgr.I02384, Eucgr.I02389, Eucgr.I02390, Eucgr.I02396, Eucgr.I02402, Eucgr.I02404, Eucgr.I02432, Eucgr.I02436, Eucgr.I02439, Eucgr.I02441, Eucgr.I02444, Eucgr.I02445, Eucgr.I02446, Eucgr.I02454, Eucgr.I02457, Eucgr.I02458, Eucgr.I02459, Eucgr.I02468,
Eucgr.I02472, Eucgr.I02476, Eucgr.I02492, Eucgr.I02493, Eucgr.I02498, Eucgr.I02507, Eucgr.I02512, Eucgr.I02514, Eucgr.I02552, Eucgr.I02564, Eucgr.I02569, Eucgr.I02583, Eucgr.I02586, Eucgr.I02587, Eucgr.I02593, Eucgr.I02594, Eucgr.I02595, Eucgr.I02622, Eucgr.I02625, Eucgr.I02632, Eucgr.I02647, Eucgr.I02657, Eucgr.I02672, Eucgr.I02675, Eucgr.I02678,
Eucgr.I02680, Eucgr.I02693, Eucgr.I02695, Eucgr.I02698, Eucgr.I02701, Eucgr.I02702, Eucgr.I02704, Eucgr.I02713, Eucgr.I02716, Eucgr.I02717, Eucgr.I02718, Eucgr.I02729, Eucgr.I02730, Eucgr.I02731, Eucgr.I02732, Eucgr.I02741, Eucgr.I02743, Eucgr.I02747, Eucgr.I02754, Eucgr.I02760, Eucgr.I02764, Eucgr.I02771, Eucgr.I02773, Eucgr.I02774, Eucgr.I02775,
Eucgr.I02776, Eucgr.I02777, Eucgr.I02789, Eucgr.I02791, Eucgr.I02792, Eucgr.I02793, Eucgr.I02794, Eucgr.I02799, Eucgr.I02801, Eucgr.I02803, Eucgr.I02804, Eucgr.I02805, Eucgr.J00004, Eucgr.J00005, Eucgr.J00008, Eucgr.J00011, Eucgr.J00013, Eucgr.J00034, Eucgr.J00040, Eucgr.J00041, Eucgr.J00052, Eucgr.J00069, Eucgr.J00070, Eucgr.J00085, Eucgr.J00090,
Eucgr.J00094, Eucgr.J00099, Eucgr.J00103, Eucgr.J00104, Eucgr.J00105, Eucgr.J00109, Eucgr.J00119, Eucgr.J00122, Eucgr.J00124, Eucgr.J00125, Eucgr.J00130, Eucgr.J00131, Eucgr.J00134, Eucgr.J00158, Eucgr.J00160, Eucgr.J00163, Eucgr.J00171, Eucgr.J00176, Eucgr.J00178, Eucgr.J00180, Eucgr.J00188, Eucgr.J00189, Eucgr.J00193, Eucgr.J00197, Eucgr.J00203,
Eucgr.J00205, Eucgr.J00206, Eucgr.J00207, Eucgr.J00211, Eucgr.J00216, Eucgr.J00222, Eucgr.J00228, Eucgr.J00230, Eucgr.J00240, Eucgr.J00247, Eucgr.J00248, Eucgr.J00250, Eucgr.J00270, Eucgr.J00271, Eucgr.J00281, Eucgr.J00282, Eucgr.J00291, Eucgr.J00297, Eucgr.J00315, Eucgr.J00319, Eucgr.J00322, Eucgr.J00325, Eucgr.J00326, Eucgr.J00338, Eucgr.J00346,
Eucgr.J00350, Eucgr.J00358, Eucgr.J00381, Eucgr.J00384, Eucgr.J00386, Eucgr.J00387, Eucgr.J00390, Eucgr.J00411, Eucgr.J00414, Eucgr.J00424, Eucgr.J00429, Eucgr.J00436, Eucgr.J00437, Eucgr.J00445, Eucgr.J00449, Eucgr.J00450, Eucgr.J00454, Eucgr.J00458, Eucgr.J00460, Eucgr.J00474, Eucgr.J00486, Eucgr.J00487, Eucgr.J00498, Eucgr.J00499, Eucgr.J00502,
Eucgr.J00519, Eucgr.J00523, Eucgr.J00526, Eucgr.J00535, Eucgr.J00539, Eucgr.J00543, Eucgr.J00544, Eucgr.J00556, Eucgr.J00558, Eucgr.J00577, Eucgr.J00578, Eucgr.J00579, Eucgr.J00593, Eucgr.J00615, Eucgr.J00620, Eucgr.J00631, Eucgr.J00634, Eucgr.J00637, Eucgr.J00639, Eucgr.J00644, Eucgr.J00650, Eucgr.J00651, Eucgr.J00652, Eucgr.J00663, Eucgr.J00670,
Eucgr.J00671, Eucgr.J00673, Eucgr.J00675, Eucgr.J00678, Eucgr.J00680, Eucgr.J00686, Eucgr.J00689, Eucgr.J00691, Eucgr.J00693, Eucgr.J00695, Eucgr.J00715, Eucgr.J00717, Eucgr.J00721, Eucgr.J00726, Eucgr.J00728, Eucgr.J00732, Eucgr.J00733, Eucgr.J00734, Eucgr.J00736, Eucgr.J00737, Eucgr.J00742, Eucgr.J00747, Eucgr.J00766, Eucgr.J00767, Eucgr.J00769,
Eucgr.J00777, Eucgr.J00780, Eucgr.J00782, Eucgr.J00784, Eucgr.J00786, Eucgr.J00794, Eucgr.J00798, Eucgr.J00809, Eucgr.J00814, Eucgr.J00822, Eucgr.J00827, Eucgr.J00840, Eucgr.J00843, Eucgr.J00849, Eucgr.J00858, Eucgr.J00859, Eucgr.J00862, Eucgr.J00863, Eucgr.J00881, Eucgr.J00883, Eucgr.J00900, Eucgr.J00901, Eucgr.J00902, Eucgr.J00903, Eucgr.J00904,
Eucgr.J00905, Eucgr.J00908, Eucgr.J00921, Eucgr.J00924, Eucgr.J00932, Eucgr.J00934, Eucgr.J00935, Eucgr.J00944, Eucgr.J00945, Eucgr.J00947, Eucgr.J00953, Eucgr.J00958, Eucgr.J00960, Eucgr.J00964, Eucgr.J00973, Eucgr.J00986, Eucgr.J00989, Eucgr.J00992, Eucgr.J01002, Eucgr.J01003, Eucgr.J01011, Eucgr.J01030, Eucgr.J01034, Eucgr.J01038, Eucgr.J01041,
Eucgr.J01063, Eucgr.J01066, Eucgr.J01067, Eucgr.J01069, Eucgr.J01076, Eucgr.J01079, Eucgr.J01109, Eucgr.J01121, Eucgr.J01125, Eucgr.J01127, Eucgr.J01128, Eucgr.J01130, Eucgr.J01136, Eucgr.J01140, Eucgr.J01141, Eucgr.J01148, Eucgr.J01149, Eucgr.J01156, Eucgr.J01168, Eucgr.J01170, Eucgr.J01173, Eucgr.J01178, Eucgr.J01181, Eucgr.J01182, Eucgr.J01185,
Eucgr.J01189, Eucgr.J01206, Eucgr.J01209, Eucgr.J01223, Eucgr.J01243, Eucgr.J01244, Eucgr.J01252, Eucgr.J01261, Eucgr.J01262, Eucgr.J01273, Eucgr.J01276, Eucgr.J01278, Eucgr.J01293, Eucgr.J01308, Eucgr.J01320, Eucgr.J01324, Eucgr.J01337, Eucgr.J01339, Eucgr.J01361, Eucgr.J01368, Eucgr.J01374, Eucgr.J01375, Eucgr.J01378, Eucgr.J01379, Eucgr.J01392,
Eucgr.J01410, Eucgr.J01430, Eucgr.J01442, Eucgr.J01448, Eucgr.J01458, Eucgr.J01460, Eucgr.J01469, Eucgr.J01476, Eucgr.J01477, Eucgr.J01485, Eucgr.J01490, Eucgr.J01514, Eucgr.J01547, Eucgr.J01548, Eucgr.J01551, Eucgr.J01552, Eucgr.J01564, Eucgr.J01568, Eucgr.J01570, Eucgr.J01575, Eucgr.J01577, Eucgr.J01579, Eucgr.J01599, Eucgr.J01608, Eucgr.J01610,
Eucgr.J01621, Eucgr.J01624, Eucgr.J01626, Eucgr.J01641, Eucgr.J01643, Eucgr.J01651, Eucgr.J01660, Eucgr.J01665, Eucgr.J01672, Eucgr.J01689, Eucgr.J01722, Eucgr.J01723, Eucgr.J01726, Eucgr.J01727, Eucgr.J01745, Eucgr.J01746, Eucgr.J01747, Eucgr.J01756, Eucgr.J01764, Eucgr.J01765, Eucgr.J01769, Eucgr.J01778, Eucgr.J01789, Eucgr.J01792, Eucgr.J01799,
Eucgr.J01800, Eucgr.J01807, Eucgr.J01811, Eucgr.J01816, Eucgr.J01817, Eucgr.J01825, Eucgr.J01828, Eucgr.J01830, Eucgr.J01832, Eucgr.J01833, Eucgr.J01838, Eucgr.J01839, Eucgr.J01841, Eucgr.J01842, Eucgr.J01844, Eucgr.J01846, Eucgr.J01848, Eucgr.J01849, Eucgr.J01851, Eucgr.J01854, Eucgr.J01871, Eucgr.J01877, Eucgr.J01882, Eucgr.J01890, Eucgr.J01899,
Eucgr.J01905, Eucgr.J01906, Eucgr.J01908, Eucgr.J01909, Eucgr.J01912, Eucgr.J01914, Eucgr.J01915, Eucgr.J01916, Eucgr.J01918, Eucgr.J01936, Eucgr.J01937, Eucgr.J01938, Eucgr.J01939, Eucgr.J01942, Eucgr.J01943, Eucgr.J01944, Eucgr.J01945, Eucgr.J01946, Eucgr.J01953, Eucgr.J01955, Eucgr.J02000, Eucgr.J02011, Eucgr.J02036, Eucgr.J02038, Eucgr.J02058,
Eucgr.J02061, Eucgr.J02064, Eucgr.J02078, Eucgr.J02080, Eucgr.J02081, Eucgr.J02083, Eucgr.J02121, Eucgr.J02122, Eucgr.J02131, Eucgr.J02137, Eucgr.J02142, Eucgr.J02150, Eucgr.J02156, Eucgr.J02157, Eucgr.J02166, Eucgr.J02173, Eucgr.J02179, Eucgr.J02181, Eucgr.J02184, Eucgr.J02193, Eucgr.J02194, Eucgr.J02196, Eucgr.J02205, Eucgr.J02219, Eucgr.J02221,
Eucgr.J02230, Eucgr.J02239, Eucgr.J02246, Eucgr.J02249, Eucgr.J02250, Eucgr.J02253, Eucgr.J02256, Eucgr.J02268, Eucgr.J02276, Eucgr.J02281, Eucgr.J02286, Eucgr.J02293, Eucgr.J02294, Eucgr.J02299, Eucgr.J02305, Eucgr.J02310, Eucgr.J02311, Eucgr.J02331, Eucgr.J02335, Eucgr.J02336, Eucgr.J02365, Eucgr.J02367, Eucgr.J02376, Eucgr.J02380, Eucgr.J02382,
Eucgr.J02386, Eucgr.J02389, Eucgr.J02391, Eucgr.J02392, Eucgr.J02394, Eucgr.J02407, Eucgr.J02409, Eucgr.J02416, Eucgr.J02417, Eucgr.J02424, Eucgr.J02436, Eucgr.J02442, Eucgr.J02443, Eucgr.J02445, Eucgr.J02448, Eucgr.J02464, Eucgr.J02467, Eucgr.J02471, Eucgr.J02482, Eucgr.J02496, Eucgr.J02501, Eucgr.J02521, Eucgr.J02522, Eucgr.J02524, Eucgr.J02525,
Eucgr.J02540, Eucgr.J02545, Eucgr.J02563, Eucgr.J02568, Eucgr.J02570, Eucgr.J02583, Eucgr.J02587, Eucgr.J02589, Eucgr.J02590, Eucgr.J02598, Eucgr.J02599, Eucgr.J02601, Eucgr.J02602, Eucgr.J02604, Eucgr.J02606, Eucgr.J02609, Eucgr.J02610, Eucgr.J02612, Eucgr.J02613, Eucgr.J02616, Eucgr.J02624, Eucgr.J02634, Eucgr.J02649, Eucgr.J02656, Eucgr.J02661,
Eucgr.J02662, Eucgr.J02671, Eucgr.J02675, Eucgr.J02697, Eucgr.J02756, Eucgr.J02757, Eucgr.J02761, Eucgr.J02781, Eucgr.J02783, Eucgr.J02791, Eucgr.J02793, Eucgr.J02805, Eucgr.J02808, Eucgr.J02815, Eucgr.J02821, Eucgr.J02842, Eucgr.J02850, Eucgr.J02852, Eucgr.J02856, Eucgr.J02878, Eucgr.J02887, Eucgr.J02889, Eucgr.J02891, Eucgr.J02895, Eucgr.J02936,
Eucgr.J02937, Eucgr.J02950, Eucgr.J02954, Eucgr.J02958, Eucgr.J02967, Eucgr.J02968, Eucgr.J02971, Eucgr.J02973, Eucgr.J02975, Eucgr.J02976, Eucgr.J02984, Eucgr.J02986, Eucgr.J02988, Eucgr.J03007, Eucgr.J03011, Eucgr.J03012, Eucgr.J03013, Eucgr.J03015, Eucgr.J03017, Eucgr.J03028, Eucgr.J03035, Eucgr.J03040, Eucgr.J03043, Eucgr.J03048, Eucgr.J03057,
Eucgr.J03058, Eucgr.J03060, Eucgr.J03067, Eucgr.J03076, Eucgr.J03080, Eucgr.J03081, Eucgr.J03082, Eucgr.J03094, Eucgr.J03097, Eucgr.J03100, Eucgr.J03107, Eucgr.J03118, Eucgr.J03141, Eucgr.J03178, Eucgr.J03179, Eucgr.J03180, Eucgr.J03188, Eucgr.K00012, Eucgr.K00016, Eucgr.K00023, Eucgr.K00046, Eucgr.K00047, Eucgr.K00054, Eucgr.K00065, Eucgr.K00067,
Eucgr.K00069, Eucgr.K00087, Eucgr.K00092, Eucgr.K00093, Eucgr.K00098, Eucgr.K00108, Eucgr.K00116, Eucgr.K00117, Eucgr.K00127, Eucgr.K00136, Eucgr.K00151, Eucgr.K00166, Eucgr.K00168, Eucgr.K00169, Eucgr.K00171, Eucgr.K00175, Eucgr.K00176, Eucgr.K00180, Eucgr.K00183, Eucgr.K00186, Eucgr.K00220, Eucgr.K00223, Eucgr.K00224, Eucgr.K00227, Eucgr.K00230,
Eucgr.K00235, Eucgr.K00243, Eucgr.K00248, Eucgr.K00255, Eucgr.K00263, Eucgr.K00264, Eucgr.K00269, Eucgr.K00281, Eucgr.K00288, Eucgr.K00289, Eucgr.K00292, Eucgr.K00301, Eucgr.K00307, Eucgr.K00315, Eucgr.K00319, Eucgr.K00320, Eucgr.K00324, Eucgr.K00326, Eucgr.K00331, Eucgr.K00333, Eucgr.K00340, Eucgr.K00370, Eucgr.K00382, Eucgr.K00384, Eucgr.K00387,
Eucgr.K00390, Eucgr.K00395, Eucgr.K00396, Eucgr.K00402, Eucgr.K00412, Eucgr.K00421, Eucgr.K00427, Eucgr.K00453, Eucgr.K00454, Eucgr.K00455, Eucgr.K00457, Eucgr.K00462, Eucgr.K00464, Eucgr.K00480, Eucgr.K00482, Eucgr.K00525, Eucgr.K00530, Eucgr.K00533, Eucgr.K00540, Eucgr.K00546, Eucgr.K00550, Eucgr.K00553, Eucgr.K00558, Eucgr.K00574, Eucgr.K00579,
Eucgr.K00590, Eucgr.K00591, Eucgr.K00594, Eucgr.K00595, Eucgr.K00608, Eucgr.K00649, Eucgr.K00650, Eucgr.K00655, Eucgr.K00656, Eucgr.K00670, Eucgr.K00690, Eucgr.K00700, Eucgr.K00713, Eucgr.K00725, Eucgr.K00726, Eucgr.K00734, Eucgr.K00735, Eucgr.K00737, Eucgr.K00753, Eucgr.K00757, Eucgr.K00758, Eucgr.K00761, Eucgr.K00786, Eucgr.K00791, Eucgr.K00797,
Eucgr.K00824, Eucgr.K00862, Eucgr.K00865, Eucgr.K00871, Eucgr.K00877, Eucgr.K00879, Eucgr.K00881, Eucgr.K00882, Eucgr.K00895, Eucgr.K00899, Eucgr.K00907, Eucgr.K00909, Eucgr.K00911, Eucgr.K00914, Eucgr.K00930, Eucgr.K00932, Eucgr.K00933, Eucgr.K00934, Eucgr.K00939, Eucgr.K00942, Eucgr.K00945, Eucgr.K00947, Eucgr.K00959, Eucgr.K00962, Eucgr.K00981,
Eucgr.K00999, Eucgr.K01009, Eucgr.K01014, Eucgr.K01026, Eucgr.K01027, Eucgr.K01028, Eucgr.K01029, Eucgr.K01043, Eucgr.K01044, Eucgr.K01046, Eucgr.K01047, Eucgr.K01050, Eucgr.K01051, Eucgr.K01058, Eucgr.K01060, Eucgr.K01078, Eucgr.K01086, Eucgr.K01087, Eucgr.K01105, Eucgr.K01130, Eucgr.K01133, Eucgr.K01135, Eucgr.K01138, Eucgr.K01164, Eucgr.K01172,
Eucgr.K01190, Eucgr.K01204, Eucgr.K01212, Eucgr.K01214, Eucgr.K01224, Eucgr.K01225, Eucgr.K01227, Eucgr.K01243, Eucgr.K01247, Eucgr.K01257, Eucgr.K01258, Eucgr.K01259, Eucgr.K01262, Eucgr.K01267, Eucgr.K01270, Eucgr.K01272, Eucgr.K01278, Eucgr.K01285, Eucgr.K01290, Eucgr.K01296, Eucgr.K01299, Eucgr.K01300, Eucgr.K01315, Eucgr.K01320, Eucgr.K01329,
Eucgr.K01340, Eucgr.K01351, Eucgr.K01353, Eucgr.K01354, Eucgr.K01358, Eucgr.K01359, Eucgr.K01360, Eucgr.K01361, Eucgr.K01363, Eucgr.K01385, Eucgr.K01388, Eucgr.K01395, Eucgr.K01403, Eucgr.K01412, Eucgr.K01417, Eucgr.K01426, Eucgr.K01430, Eucgr.K01431, Eucgr.K01434, Eucgr.K01438, Eucgr.K01460, Eucgr.K01488, Eucgr.K01492, Eucgr.K01497, Eucgr.K01499,
Eucgr.K01503, Eucgr.K01516, Eucgr.K01535, Eucgr.K01541, Eucgr.K01546, Eucgr.K01561, Eucgr.K01562, Eucgr.K01572, Eucgr.K01576, Eucgr.K01581, Eucgr.K01604, Eucgr.K01624, Eucgr.K01625, Eucgr.K01628, Eucgr.K01639, Eucgr.K01651, Eucgr.K01666, Eucgr.K01669, Eucgr.K01670, Eucgr.K01671, Eucgr.K01689, Eucgr.K01704, Eucgr.K01705, Eucgr.K01722, Eucgr.K01736,
Eucgr.K01742, Eucgr.K01761, Eucgr.K01766, Eucgr.K01783, Eucgr.K01801, Eucgr.K01811, Eucgr.K01816, Eucgr.K01823, Eucgr.K01828, Eucgr.K01830, Eucgr.K01834, Eucgr.K01836, Eucgr.K01838, Eucgr.K01840, Eucgr.K01848, Eucgr.K01849, Eucgr.K01857, Eucgr.K01860, Eucgr.K01865, Eucgr.K01868, Eucgr.K01885, Eucgr.K01888, Eucgr.K01903, Eucgr.K01904, Eucgr.K01905,
Eucgr.K01906, Eucgr.K01914, Eucgr.K01922, Eucgr.K01923, Eucgr.K01946, Eucgr.K01948, Eucgr.K01952, Eucgr.K01960, Eucgr.K01962, Eucgr.K01964, Eucgr.K01971, Eucgr.K01975, Eucgr.K01979, Eucgr.K01980, Eucgr.K01988, Eucgr.K01992, Eucgr.K02006, Eucgr.K02010, Eucgr.K02019, Eucgr.K02028, Eucgr.K02030, Eucgr.K02032, Eucgr.K02044, Eucgr.K02049, Eucgr.K02055,
Eucgr.K02056, Eucgr.K02069, Eucgr.K02090, Eucgr.K02092, Eucgr.K02126, Eucgr.K02131, Eucgr.K02142, Eucgr.K02149, Eucgr.K02152, Eucgr.K02161, Eucgr.K02175, Eucgr.K02191, Eucgr.K02196, Eucgr.K02198, Eucgr.K02210, Eucgr.K02211, Eucgr.K02220, Eucgr.K02223, Eucgr.K02237, Eucgr.K02240, Eucgr.K02271, Eucgr.K02277, Eucgr.K02287, Eucgr.K02293, Eucgr.K02299,
Eucgr.K02300, Eucgr.K02304, Eucgr.K02306, Eucgr.K02309, Eucgr.K02311, Eucgr.K02312, Eucgr.K02313, Eucgr.K02315, Eucgr.K02329, Eucgr.K02332, Eucgr.K02336, Eucgr.K02349, Eucgr.K02412, Eucgr.K02418, Eucgr.K02422, Eucgr.K02432, Eucgr.K02438, Eucgr.K02444, Eucgr.K02450, Eucgr.K02460, Eucgr.K02463, Eucgr.K02465, Eucgr.K02467, Eucgr.K02470, Eucgr.K02481,
Eucgr.K02493, Eucgr.K02500, Eucgr.K02508, Eucgr.K02518, Eucgr.K02534, Eucgr.K02537, Eucgr.K02538, Eucgr.K02544, Eucgr.K02548, Eucgr.K02549, Eucgr.K02550, Eucgr.K02567, Eucgr.K02570, Eucgr.K02585, Eucgr.K02596, Eucgr.K02598, Eucgr.K02603, Eucgr.K02608, Eucgr.K02611, Eucgr.K02613, Eucgr.K02617, Eucgr.K02618, Eucgr.K02630, Eucgr.K02664, Eucgr.K02669,
Eucgr.K02679, Eucgr.K02689, Eucgr.K02697, Eucgr.K02698, Eucgr.K02699, Eucgr.K02700, Eucgr.K02701, Eucgr.K02707, Eucgr.K02714, Eucgr.K02720, Eucgr.K02724, Eucgr.K02727, Eucgr.K02730, Eucgr.K02733, Eucgr.K02734, Eucgr.K02736, Eucgr.K02743, Eucgr.K02744, Eucgr.K02754, Eucgr.K02764, Eucgr.K02766, Eucgr.K02768, Eucgr.K02783, Eucgr.K02784, Eucgr.K02788,
Eucgr.K02804, Eucgr.K02805, Eucgr.K02807, Eucgr.K02808, Eucgr.K02814, Eucgr.K02838, Eucgr.K02839, Eucgr.K02846, Eucgr.K02857, Eucgr.K02859, Eucgr.K02861, Eucgr.K02868, Eucgr.K02877, Eucgr.K02879, Eucgr.K02880, Eucgr.K02881, Eucgr.K02882, Eucgr.K02884, Eucgr.K02889, Eucgr.K02904, Eucgr.K02914, Eucgr.K02925, Eucgr.K02926, Eucgr.K02937, Eucgr.K02941,
Eucgr.K02944, Eucgr.K02946, Eucgr.K02947, Eucgr.K02951, Eucgr.K02952, Eucgr.K02953, Eucgr.K02960, Eucgr.K02973, Eucgr.K02981, Eucgr.K02984, Eucgr.K02986, Eucgr.K02987, Eucgr.K02997, Eucgr.K03010, Eucgr.K03011, Eucgr.K03012, Eucgr.K03042, Eucgr.K03051, Eucgr.K03096, Eucgr.K03104, Eucgr.K03106, Eucgr.K03110, Eucgr.K03114, Eucgr.K03116, Eucgr.K03135,
Eucgr.K03141, Eucgr.K03142, Eucgr.K03152, Eucgr.K03162, Eucgr.K03171, Eucgr.K03178, Eucgr.K03182, Eucgr.K03188, Eucgr.K03197, Eucgr.K03199, Eucgr.K03200, Eucgr.K03201, Eucgr.K03202, Eucgr.K03203, Eucgr.K03205, Eucgr.K03207, Eucgr.K03239, Eucgr.K03247, Eucgr.K03249, Eucgr.K03263, Eucgr.K03269, Eucgr.K03270, Eucgr.K03277, Eucgr.K03281, Eucgr.K03282,
Eucgr.K03284, Eucgr.K03290, Eucgr.K03298, Eucgr.K03299, Eucgr.K03307, Eucgr.K03311, Eucgr.K03314, Eucgr.K03317, Eucgr.K03320, Eucgr.K03325, Eucgr.K03331, Eucgr.K03332, Eucgr.K03347, Eucgr.K03366, Eucgr.K03371, Eucgr.K03375, Eucgr.K03376, Eucgr.K03382, Eucgr.K03408, Eucgr.K03412, Eucgr.K03414, Eucgr.K03420, Eucgr.K03421, Eucgr.K03422, Eucgr.K03425,
Eucgr.K03434, Eucgr.K03435, Eucgr.K03439, Eucgr.K03444, Eucgr.K03450, Eucgr.K03454, Eucgr.K03458, Eucgr.K03461, Eucgr.K03464, Eucgr.K03466, Eucgr.K03470, Eucgr.K03474, Eucgr.K03475, Eucgr.K03478, Eucgr.K03490, Eucgr.K03496, Eucgr.K03502, Eucgr.K03510, Eucgr.K03517, Eucgr.K03526, Eucgr.K03539, Eucgr.K03543, Eucgr.K03559, Eucgr.K03563, Eucgr.K03568,
Eucgr.K03572, Eucgr.K03574, Eucgr.K03580, Eucgr.K03590, Eucgr.K03598, Eucgr.K03610, Eucgr.L00001, Eucgr.L00004, Eucgr.L00009, Eucgr.L00017, Eucgr.L00029, Eucgr.L00037, Eucgr.L00038, Eucgr.L00040, Eucgr.L00043, Eucgr.L00048, Eucgr.L00051, Eucgr.L00065, Eucgr.L00069, Eucgr.L00152, Eucgr.L00156, Eucgr.L00174, Eucgr.L00182, Eucgr.L00194, Eucgr.L00195,
Eucgr.L00211, Eucgr.L00218, Eucgr.L00233, Eucgr.L00247, Eucgr.L00250, Eucgr.L00253, Eucgr.L00261, Eucgr.L00263, Eucgr.L00270, Eucgr.L00286, Eucgr.L00304, Eucgr.L00310, Eucgr.L00342, Eucgr.L00383, Eucgr.L00392, Eucgr.L00398, Eucgr.L00411, Eucgr.L00416, Eucgr.L00418, Eucgr.L00434, Eucgr.L00455, Eucgr.L00459, Eucgr.L00470, Eucgr.L00476, Eucgr.L00481,
Eucgr.L00497, Eucgr.L00511, Eucgr.L00541, Eucgr.L00542, Eucgr.L00543, Eucgr.L00544, Eucgr.L00560, Eucgr.L00566, Eucgr.L00584, Eucgr.L00588, Eucgr.L00614, Eucgr.L00628, Eucgr.L00640, Eucgr.L00643, Eucgr.L00645, Eucgr.L00661, Eucgr.L00681, Eucgr.L00688, Eucgr.L00689, Eucgr.L00736, Eucgr.L00744, Eucgr.L00776, Eucgr.L00781, Eucgr.L00809, Eucgr.L00817,
Eucgr.L00820, Eucgr.L00845, Eucgr.L00875, Eucgr.L00876, Eucgr.L00878, Eucgr.L00885, Eucgr.L00886, Eucgr.L00901, Eucgr.L00910, Eucgr.L00922, Eucgr.L00923, Eucgr.L00935, Eucgr.L00983, Eucgr.L00987, Eucgr.L00994, Eucgr.L00998, Eucgr.L01003, Eucgr.L01008, Eucgr.L01010, Eucgr.L01019, Eucgr.L01026, Eucgr.L01053, Eucgr.L01065, Eucgr.L01068, Eucgr.L01070,
Eucgr.L01074, Eucgr.L01088, Eucgr.L01089, Eucgr.L01093, Eucgr.L01102, Eucgr.L01103, Eucgr.L01155, Eucgr.L01156, Eucgr.L01169, Eucgr.L01180, Eucgr.L01181, Eucgr.L01183, Eucgr.L01189, Eucgr.L01204, Eucgr.L01207, Eucgr.L01220, Eucgr.L01253, Eucgr.L01254, Eucgr.L01282, Eucgr.L01291, Eucgr.L01292, Eucgr.L01293, Eucgr.L01312, Eucgr.L01317, Eucgr.L01320,
Eucgr.L01323, Eucgr.L01336, Eucgr.L01337, Eucgr.L01338, Eucgr.L01356, Eucgr.L01367, Eucgr.L01400, Eucgr.L01420, Eucgr.L01441, Eucgr.L01446, Eucgr.L01449, Eucgr.L01468, Eucgr.L01473, Eucgr.L01474, Eucgr.L01478, Eucgr.L01482, Eucgr.L01524, Eucgr.L01526, Eucgr.L01527, Eucgr.L01540, Eucgr.L01573, Eucgr.L01584, Eucgr.L01648, Eucgr.L01682, Eucgr.L01714,
Eucgr.L01715, Eucgr.L01729, Eucgr.L01751, Eucgr.L01754, Eucgr.L01763, Eucgr.L01770, Eucgr.L01776, Eucgr.L01778, Eucgr.L01795, Eucgr.L01805, Eucgr.L01809, Eucgr.L01811, Eucgr.L01821, Eucgr.L01830, Eucgr.L01838, Eucgr.L01842, Eucgr.L01844, Eucgr.L01858, Eucgr.L01879, Eucgr.L01896, Eucgr.L01906, Eucgr.L01911, Eucgr.L01916, Eucgr.L01927, Eucgr.L01971,
Eucgr.L01988, Eucgr.L02024, Eucgr.L02026, Eucgr.L02047, Eucgr.L02065, Eucgr.L02069, Eucgr.L02072, Eucgr.L02099, Eucgr.L02111, Eucgr.L02112, Eucgr.L02138, Eucgr.L02147, Eucgr.L02153, Eucgr.L02168, Eucgr.L02171, Eucgr.L02186, Eucgr.L02203, Eucgr.L02245, Eucgr.L02297, Eucgr.L02314, Eucgr.L02322, Eucgr.L02334, Eucgr.L02337, Eucgr.L02343, Eucgr.L02345,
Eucgr.L02349, Eucgr.L02351, Eucgr.L02364, Eucgr.L02365, Eucgr.L02369, Eucgr.L02379, Eucgr.L02392, Eucgr.L02395, Eucgr.L02403, Eucgr.L02424, Eucgr.L02437, Eucgr.L02439, Eucgr.L02441, Eucgr.L02476, Eucgr.L02480, Eucgr.L02495, Eucgr.L02507, Eucgr.L02509, Eucgr.L02510, Eucgr.L02512, Eucgr.L02518, Eucgr.L02519, Eucgr.L02525, Eucgr.L02565, Eucgr.L02591,
Eucgr.L02593, Eucgr.L02610, Eucgr.L02613, Eucgr.L02614, Eucgr.L02621, Eucgr.L02629, Eucgr.L02656, Eucgr.L02666, Eucgr.L02668, Eucgr.L02671, Eucgr.L02678, Eucgr.L02681, Eucgr.L02689, Eucgr.L02704, Eucgr.L02714, Eucgr.L02725, Eucgr.L02742, Eucgr.L02754, Eucgr.L02762, Eucgr.L02767, Eucgr.L02773, Eucgr.L02774, Eucgr.L02787, Eucgr.L02795, Eucgr.L02800,
Eucgr.L02823, Eucgr.L02826, Eucgr.L02833, Eucgr.L02857, Eucgr.L02879, Eucgr.L02883, Eucgr.L02884, Eucgr.L02913, Eucgr.L02929, Eucgr.L02938, Eucgr.L02948, Eucgr.L02949, Eucgr.L02972, Eucgr.L02977, Eucgr.L02986, Eucgr.L02994, Eucgr.L02995, Eucgr.L02999, Eucgr.L03008, Eucgr.L03012, Eucgr.L03031, Eucgr.L03043, Eucgr.L03045, Eucgr.L03055, Eucgr.L03057,
Eucgr.L03067, Eucgr.L03082, Eucgr.L03117, Eucgr.L03123, Eucgr.L03130, Eucgr.L03139, Eucgr.L03160, Eucgr.L03170, Eucgr.L03182, Eucgr.L03186, Eucgr.L03206, Eucgr.L03228, Eucgr.L03231, Eucgr.L03240, Eucgr.L03242, Eucgr.L03257, Eucgr.L03259, Eucgr.L03266, Eucgr.L03268, Eucgr.L03270, Eucgr.L03286, Eucgr.L03290, Eucgr.L03318, Eucgr.L03323, Eucgr.L03336,
Eucgr.L03342, Eucgr.L03351, Eucgr.L03358, Eucgr.L03369, Eucgr.L03383, Eucgr.L03390, Eucgr.L03401, Eucgr.L03410, Eucgr.L03417, Eucgr.L03443, Eucgr.L03455, Eucgr.L03465, Eucgr.L03470, Eucgr.L03490, Eucgr.L03499, Eucgr.L03507, Eucgr.L03509, Eucgr.L03511, Eucgr.L03542, Eucgr.L03570, Eucgr.L03582, Eucgr.L03596, Eucgr.L03604, Eucgr.L03614, Eucgr.L03638,
Eucgr.L03645, Eucgr.L03660, Eucgr.L03669, Eucgr.L03691, Eucgr.L03693, Eucgr.L03713, Eucgr.L03714, Eucgr.L03719, Eucgr.L03739
